Organism: Tarenaya hassleriana
Source: MapMan bin assignment (PLAZA 5.0)

Genes assigned to this bin (1):
- THA.LOC104821339

MapMan bin: Amino acid metabolism > biosynthesis > shikimate family > shikimate pathway > 3-dehydroquinate synthase
Identifier: 4.1.5.1.2
Parent bin: Amino acid metabolism > biosynthesis > shikimate family > shikimate pathway
